Glycerophospholipid metabolism in Cryptosporidium hominis TU502
Subsystem of Path2Models BMID000000141970, a genome-scale metabolic model of Cryptosporidium hominis TU502. It holds 24 reactions and 21 genes.
The model assigns no subsystems; reactions are grouped by the KEGG pathway of their KEGG reaction, so a group may be only a fragment of its pathway. Arrows are two-way because the pipeline did not curate directions.

reaction | equation | compartment | EC | gene rule | PMID
MNXR8432_i: CDP-diacylglycerol:myo-inositol 3-phosphatidyltransferase | H(+) + CMP + a 1-phosphatidyl-1D-myo-inositol <=> myo-inositol + a CDP-diacylglycerol | intracellular | 2.7.8.11 | Chro.80072 [Chro_80072] or MetaCyc_CHRO_80072_MONOMER | -
MNXR5890_i: CTP:phosphatidate cytidyltransferase | H(+) + diphosphate(3-) + a CDP-diacylglycerol <=> H(+) + a 1,2-diacylglycerol-3-phosphate + CTP(3-) | intracellular | 2.7.7.41 | Chro.70059 [Chro_70059] or MetaCyc_CHRO_70059_MONOMER | -
MNXR4097_i: 1,2-diacyl-sn-glycerol 3-phosphate phosphohydrolase | 1,2-diacyl-sn-glycerol + phosphate <=> a 1,2-diacylglycerol-3-phosphate + H2O | intracellular | 3.1.3.4, 3.1.3.81 | Chro.30366 [Chro_30366] or Chro.40493 [Chro_40493] | -
MNXR1417_i: ATP:1,2-diacylglycerol 3-phosphotransferase | H(+) + a 1,2-diacylglycerol-3-phosphate + ADP <=> ATP + 1,2-diacyl-sn-glycerol | intracellular | 2.7.1.107 | Chro.40493 [Chro_40493] or Chro.30366 [Chro_30366] or MetaCyc_CHRO_80280_MONOMER | -
MNXR57117_i: CDPethanolamine:1,2-diacylglycerol ethanolaminephosphotransferase | H(+) + CMP + sn-glycero-3-phosphoethanolamine zwitterion <=> CDP-ethanolamine(1-) + 1,2-diacyl-sn-glycerol | intracellular | 2.7.8.1 | Chro.40314 [Chro_40314] or MetaCyc_CHRO_40314_MONOMER | -
MNXR61271_i: CTP:1,2-diacyl-sn-glycerol 3-phosphotransferase | H(+) + a 1,2-diacylglycerol-3-phosphate + CDP <=> 1,2-diacyl-sn-glycerol + CTP(3-) | intracellular | 2.7.1.174 | Chro.30366 [Chro_30366] or Chro.40493 [Chro_40493] | -
MNXR25388_i: CDP-choline:1,2-diacyl-sn-glycerol cholinephosphotransferase | H(+) + a 1,2-diacyl-sn-glycero-3-phosphocholine + CMP <=> CDP-choline(1-) + 1,2-diacyl-sn-glycerol | intracellular | 2.7.8.2 | MetaCyc_CHRO_40053_MONOMER | -
MNXR1143_i: CTP:choline-phosphate cytidylyltransferase | H(+) + choline phosphate + CTP(3-) <=> H(+) + diphosphate(3-) + CDP-choline(1-) | intracellular | 2.7.7.15 | Chro.80135 [Chro_80135] or MetaCyc_CHRO_80135_MONOMER | -
MNXR4163_i: CTP:ethanolamine-phosphate cytidylyltransferase | H(+) + diphosphate(3-) + CDP-ethanolamine(1-) <=> H(+) + phosphoethanolamine + CTP(3-) | intracellular | 2.7.7.14 | Chro.70332 [Chro_70332] | -
MNXR25497_i: Phosphatidylcholine phosphatidohydrolase | H(+) + a 1,2-diacylglycerol-3-phosphate + choline <=> a 1,2-diacyl-sn-glycero-3-phosphocholine + H2O | intracellular | 3.1.4.4 | - | -
MNXR7806_i: acyl-CoA:1-acyl-sn-glycerol-3-phosphate 2-O-acyltransferase | a 1,2-diacylglycerol-3-phosphate + CoA <=> 1-acyl-sn-glycerol 3-phosphate + acyl-CoA | intracellular | 2.3.1.51 | MetaCyc_CHRO_60161_MONOMER | -
MNXR6027_i: acyl-CoA:sn-glycerol-3-phosphate 1-O-acyltransferase | CoA + 1-acyl-sn-glycerol 3-phosphate <=> acyl-CoA + sn-glycerol 3-phosphate(2-) | intracellular | 2.3.1.15 | MetaCyc_CHRO_60161_MONOMER | -
MNXR2803_i: sn-Glycero-3-phosphoethanolamine glycerophosphohydrolase | H2O + sn-glycero-3-phosphoethanolamine zwitterion <=> H(+) + ethanolamine + sn-glycerol 3-phosphate(2-) | intracellular | 3.1.4.2, 3.1.4.46 | Chro.40291 [Chro_40291] | -
MNXR57369_i: L-1-phosphatidylethanolamine:L-serine phosphatidyltransferase | ethanolamine + 3-sn-phosphatidyl-L-serine <=> sn-glycero-3-phosphoethanolamine zwitterion + L-serine | intracellular | 2.7.8.29 | Chro.30247 [Chro_30247] | -
MNXR56304_i: Phsophatidyl-L-serine carboxy-lyase | H(+) + 3-sn-phosphatidyl-L-serine <=> CO(2) + sn-glycero-3-phosphoethanolamine zwitterion | intracellular | 4.1.1.65 | Chro.30247 [Chro_30247] or MetaCyc_CHRO_30247_MONOMER | -
MNXR58187_i: CDP-diacylglycerol:L-serine 3-phosphatidyltransferase | H(+) + CMP + 3-sn-phosphatidyl-L-serine <=> a CDP-diacylglycerol + L-serine | intracellular | 2.7.8.8 | - | -
MNXR1099_i: CDP-diacylglycerol:sn-glycerol-3-phosphate 3-phosphatidyltransferase | H(+) + CMP + 3-(3-sn-phosphatidyl)-sn-glycerol 1-phosphate <=> a CDP-diacylglycerol + sn-glycerol 3-phosphate(2-) | intracellular | 2.7.8.5 | - | -
MNXR2438_i: sn-Glycerol-3-phosphate:NAD+ 2-oxidoreductase | H(+) + NADH(2-) + glycerone phosphate <=> sn-glycerol 3-phosphate(2-) + NAD(+) | intracellular | 1.1.1.261, 1.1.1.8, 1.1.1.94 | Chro.20028 [Chro_20028] | -
MNXR2802_i: sn-Glycero-3-phosphocholine glycerophosphohydrolase | H2O + L-alpha-glycerophosphocholine <=> H(+) + sn-glycerol 3-phosphate(2-) + choline | intracellular | 3.1.4.2, 3.1.4.46 | Chro.40291 [Chro_40291] | -
MNXR1153_i: ATP:choline phosphotransferase | H(+) + choline phosphate + ADP <=> ATP + choline | intracellular | 2.7.1.32 | Chro.30240 [Chro_30240] | -
MNXR1142_i: Phosphocholine phosphohydrolase | H2O + choline phosphate <=> phosphate + choline | intracellular | 2.7.7.15, 3.1.3.75 | Chro.30240 [Chro_30240] | -
MNXR56093_i: Phosphatidylglycerophosphate phosphohydrolase | H2O + 3-(3-sn-phosphatidyl)-sn-glycerol 1-phosphate <=> sn-glycerol 3-phosphate(2-) + phosphate | intracellular | 3.1.3.27 | - | -
MNXR56282_i: R07390 | alditol + a cardiolipin <=> 2 sn-glycerol 3-phosphate(2-) | intracellular | 2.7.8.- | MetaCyc_CHRO_30333_MONOMER | -
MNXR2439_i: sn-Glycerol-3-phosphate:NADP+ 2-oxidoreductase | H(+) + NADPH + glycerone phosphate <=> NADP(+) + sn-glycerol 3-phosphate(2-) | intracellular | 1.1.1.261, 1.1.1.94 | MetaCyc_CHRO_20028_MONOMER | -

Genes: Chro.30366, Chro.40493, MetaCyc_CHRO_80280_MONOMER, Chro.80072, MetaCyc_CHRO_80072_MONOMER, Chro.80135, MetaCyc_CHRO_80135_MONOMER, Chro.30240, Chro.70332, Chro.40291, Chro.20028, Chro.40314, MetaCyc_CHRO_40314_MONOMER, Chro.70059, MetaCyc_CHRO_70059_MONOMER, Chro.30247, MetaCyc_CHRO_30247_MONOMER, MetaCyc_CHRO_40053_MONOMER, MetaCyc_CHRO_30333_MONOMER, MetaCyc_CHRO_60161_MONOMER, MetaCyc_CHRO_20028_MONOMER